Vesicle trafficking > ER export trafficking > protein cargo receptor activities > P24 GPI-anchor protein cargo receptor complex > component p24-delta
Sequoiadendron giganteum, MapMan bin assignment (PLAZA 5.0)

Identifier: 22.1.2.1.2
Parent bin: Vesicle trafficking > ER export trafficking > protein cargo receptor activities > P24 GPI-anchor protein cargo receptor complex

Genes assigned to this bin (3):
- SEGI_08127
- SEGI_18710
- SEGI_24677
